Organism: Eumeta japonica. Proteins placed by automatic annotation (unreviewed entries).

Other members. Genes: Lipt1 (EVAR_79738_1, A0A4C1TCC4)

Pathway: protein lipoylation via exogenous pathway (protein modification) in Eumeta japonica.
